Organism: Zosterops borbonicus. Proteins placed by automatic annotation (unreviewed entries).

Member: glycogen(starch) synthase (EC 2.4.1.11). Genes: HGM15179_022259 (A0A8K1D3J2), HGM15179_020301 (A0A8K1D805), HGM15179_022524 (A0A8K1FS62), HGM15179_017161 (A0A8K1G1D6), HGM15179_017857 (A0A8K1LCV9)
  [(1->4)-alpha-D-glucosyl](n) + UDP-alpha-D-glucose = [(1->4)-alpha-D-glucosyl](n+1) + UDP + H(+) [RHEA:18549]
Member: UTP--glucose-1-phosphate uridylyltransferase (EC 2.7.7.9). Genes: HGM15179_007344 (A0A8K1GKN5)
  alpha-D-glucose 1-phosphate + UTP + H(+) = UDP-alpha-D-glucose + diphosphate [RHEA:19889]

Pathway: glycogen biosynthesis (glycan biosynthesis) in Zosterops borbonicus.
